Glycolysis in Hondaea fermentalgiana

Class: Carbohydrate degradation. Proteins placed by automatic annotation (unreviewed entries).

Sub-pathway: D-glyceraldehyde 3-phosphate and glycerone phosphate from D-glucose
Step 1 of 4: hexokinase (EC 2.7.1.1); glucokinase (EC 2.7.1.2). Genes: FCC1311_057182 (A0A2R5GF18)
  D-glucose + ATP = D-glucose 6-phosphate + ADP + H(+) [RHEA:17825]
  a D-hexose + ATP = a D-hexose 6-phosphate + ADP + H(+) [RHEA:22740]
  D-fructose + ATP = D-fructose 6-phosphate + ADP + H(+) [RHEA:16125]
Step 2 of 4: glucose-6-phosphate isomerase (EC 5.3.1.9). Genes: pgi (FCC1311_003812, A0A2R5G6T7)
  alpha-D-glucose 6-phosphate = beta-D-fructose 6-phosphate [RHEA:11816]
Step 3 of 4: 6-phosphofructokinase (EC 2.7.1.11). Genes: FCC1311_060982 (A0A2R5GJG5)
  beta-D-fructose 6-phosphate + ATP = beta-D-fructose 1,6-bisphosphate + ADP + H(+) [RHEA:16109]
Step 4 of 4: fructose-bisphosphate aldolase (EC 4.1.2.13). Genes: FCC1311_104202 (A0A2R5GTJ9)
  beta-D-fructose 1,6-bisphosphate = D-glyceraldehyde 3-phosphate + dihydroxyacetone phosphate [RHEA:14729]

Sub-pathway: D-glyceraldehyde 3-phosphate from glycerone phosphate
Step 1 of 1: triose-phosphate isomerase (EC 5.3.1.1). Genes: FCC1311_064612 (A0A2R5GPI3), FCC1311_103652 (A0A2R5H073)
  D-glyceraldehyde 3-phosphate = dihydroxyacetone phosphate [RHEA:18585]

Sub-pathway: pyruvate from D-glyceraldehyde 3-phosphate
Step 1 of 5: glyceraldehyde-3-phosphate dehydrogenase (phosphorylating) (EC 1.2.1.12); glyceraldehyde-3-phosphate dehydrogenase (NAD(P)(+)) (phosphorylating) (EC 1.2.1.59). Genes: FCC1311_011712 (A0A2R5GB73), FCC1311_107352 (A0A2R5H149)
  D-glyceraldehyde 3-phosphate + phosphate + NAD(+) = (2R)-3-phospho-glyceroyl phosphate + NADH + H(+) [RHEA:10300]
Step 1 of 5: glyceraldehyde-3-phosphate dehydrogenase (phosphorylating) (EC 1.2.1.12); glyceraldehyde-3-phosphate dehydrogenase (NAD(P)(+)) (phosphorylating) (EC 1.2.1.59). Genes: FCC1311_062772 (A0A2R5GGQ4)
  D-glyceraldehyde 3-phosphate + phosphate + NAD(+) = (2R)-3-phospho-glyceroyl phosphate + NADH + H(+) [RHEA:10300]
  D-glyceraldehyde 3-phosphate + phosphate + NADP(+) = (2R)-3-phospho-glyceroyl phosphate + NADPH + H(+) [RHEA:10296]
Step 2 of 5: phosphoglycerate kinase (EC 2.7.2.3). Genes: FCC1311_033182 (A0A2R5G985), FCC1311_045322 (A0A2R5GDC4)
  (2R)-3-phosphoglycerate + ATP = (2R)-3-phospho-glyceroyl phosphate + ADP [RHEA:14801]
Step 5 of 5: pyruvate kinase (EC 2.7.1.40). Genes: FCC1311_036632 (A0A2R5G8R2), FCC1311_036782 (A0A2R5G8T7), FCC1311_016492 (A0A2R5GBD5)
  pyruvate + ATP = phosphoenolpyruvate + ADP + H(+) [RHEA:18157]

Not placed at a step:
Other members. Genes: FCC1311_018952 (A0A2R5G3R3), FCC1311_049522 (A0A2R5GKC1)
